Organism: Corynebacterium mycetoides. Proteins placed by automatic annotation (unreviewed entries).

Sub-pathway: L-leucine from 3-methyl-2-oxobutanoate
Step 1 of 4: 2-isopropylmalate synthase (EC 2.3.3.13). Genes: leuA (SAMN04488535_1734, A0A1G9Q513)
  3-methyl-2-oxobutanoate + acetyl-CoA + H2O = (2S)-2-isopropylmalate + CoA + H(+) [RHEA:21524]
Step 2 of 4: 3-isopropylmalate dehydratase (EC 4.2.1.33). Genes: leuD (SAMN04488535_0424, A0A1G9M3V6), leuC (SAMN04488535_0423, A0A1G9M4K3)
  (2R,3S)-3-isopropylmalate = (2S)-2-isopropylmalate [RHEA:32287]
Step 4 of 4: branched-chain-amino-acid transaminase (EC 2.6.1.42). Genes: SAMN04488535_0949 (A0A1G9NBI5)
  L-isoleucine + 2-oxoglutarate = (S)-3-methyl-2-oxopentanoate + L-glutamate [RHEA:24801]
  L-valine + 2-oxoglutarate = 3-methyl-2-oxobutanoate + L-glutamate [RHEA:24813]
  L-leucine + 2-oxoglutarate = 4-methyl-2-oxopentanoate + L-glutamate [RHEA:18321]

Pathway: L-leucine biosynthesis (amino-acid biosynthesis) in Corynebacterium mycetoides.
